Organism: Verticillium nonalfalfae. Proteins placed by automatic annotation (unreviewed entries).

Other members. Genes: GCH1 (D7B24_004344, A0A3M9YE10)

Pathway: 7,8-dihydroneopterin triphosphate biosynthesis (cofactor biosynthesis) in Verticillium nonalfalfae.
